EMBL GEMs Asticcacaulis benevestitus DSM 16100 ATCC BAA 896: Transport, extracellular
Organism: Asticcacaulis benevestitus DSM 16100 ATCC BAA 896
33 reactions and 18 genes.
The model file names no subsystems; reactions are grouped by the subsystem or pathway that their identifiers have in BiGG, VMH, KEGG or MetaCyc, so a group may be only a fragment of its pathway.

1. Acetaldehyde reversible transport
   Acetaldehyde [extracellular space] <-> Acetaldehyde [cytosol]
   Genes: none (spontaneous)

2. N-acetylneuraminate proton symport
   N-Acetylneuraminate [extracellular space] + H+ [extracellular space] -> N-Acetylneuraminate [cytosol] + H+ [cytosol]
   Genes: WP_018083941.1

3. L arganine reversible transport via proton symport
   L-Arginine [extracellular space] + H+ [extracellular space] -> L-Arginine [cytosol] + H+ [cytosol]
   Genes: WP_018080312.1 or WP_018082594.1

4. Aspartate transport via proton symport (2 H)
   L-Aspartate [extracellular space] + 2 H+ [extracellular space] -> L-Aspartate [cytosol] + 2 H+ [cytosol]
   Genes: WP_018083480.1

5. Butyrate transport via proton symport, reversible
   Butyrate (n-C4:0) [extracellular space] + H+ [extracellular space] <-> Butyrate (n-C4:0) [cytosol] + H+ [cytosol]

6. Benzoate transport (diffusion)
   Benzoate [extracellular space] <-> Benzoate [cytosol]
   Genes: none (spontaneous)

7. Choline transport via proton symport
   Choline [extracellular space] + H+ [extracellular space] <-> Choline [cytosol] + H+ [cytosol]

8. CO2 transporter via diffusion
   CO2 [extracellular space] <-> CO2 [cytosol]
   Genes: none (spontaneous)

9. Deoxyadenosine transport in via proton symport
   Deoxyadenosine [extracellular space] + H+ [extracellular space] -> Deoxyadenosine [cytosol] + H+ [cytosol]
   Genes: WP_018082039.1

10. Deoxycytidine transport in via proton symport
   Deoxycytidine [extracellular space] + H+ [extracellular space] -> Deoxycytidine [cytosol] + H+ [cytosol]
   Genes: WP_018082039.1

11. Deoxyuridine transport in via proton symport
   Deoxyuridine [extracellular space] + H+ [extracellular space] -> Deoxyuridine [cytosol] + H+ [cytosol]
   Genes: WP_018082039.1

12. L-fucose transport via proton symport
   L-Fucose [extracellular space] + H+ [extracellular space] <-> L-Fucose [cytosol] + H+ [cytosol]
   Genes: WP_018081034.1

13. Fumarate transport via proton symport (2 H)
   Fumarate [extracellular space] + 2 H+ [extracellular space] -> Fumarate [cytosol] + 2 H+ [cytosol]
   Genes: WP_018083480.1

14. D-glucose transport in via proton symport
   D-Glucose [extracellular space] + H+ [extracellular space] -> D-Glucose [cytosol] + H+ [cytosol]
   Genes: WP_018081029.1 or WP_018083876.1

15. Glyceraldehyde facilitated diffusion
   D-Glyceraldehyde [extracellular space] <-> D-Glyceraldehyde [cytosol]
   Genes: WP_018084155.1

16. Glycerol transport via channel
   Glycerol [cytosol] <-> Glycerol [extracellular space]
   Genes: WP_018084155.1

17. Guanine transport
   Guanine [extracellular space] <-> Guanine [cytosol]

18. H2O transport via diffusion
   H2O [extracellular space] <-> H2O [cytosol]
   Genes: WP_018080964.1 (can also be spontaneous)

19. H2St
   Hydrogen sulfide [extracellular space] <-> Hydrogen sulfide [cytosol]
   Genes: none (spontaneous)

20. L-idonate transport via proton symport, reversible, EC 3.6.3
   H+ [extracellular space] + L-Idonate [extracellular space] <-> H+ [cytosol] + L-Idonate [cytosol]
   Genes: WP_018084060.1

21. Lactose transport via proton symport
   H+ [extracellular space] + Lactose [extracellular space] <-> H+ [cytosol] + Lactose [cytosol]

22. Malate transport via proton symport (2 H)
   2 H+ [extracellular space] + L-Malate [extracellular space] -> 2 H+ [cytosol] + L-Malate [cytosol]
   Genes: WP_018083480.1

23. Melibiose transport in via symport
   H+ [extracellular space] + Melibiose [extracellular space] -> H+ [cytosol] + Melibiose [cytosol]
   Genes: WP_018083720.1

24. Sodium proton antiporter  HNA is 11
   Sodium [cytosol] + H+ [extracellular space] -> H+ [cytosol] + Sodium [extracellular space]
   Genes: WP_018081058.1 or WP_018081374.1

25. Ammonia reversible transport
   Ammonium [extracellular space] <-> Ammonium [cytosol]
   Genes: none (spontaneous)

26. O2 transport  diffusion
   O2 [extracellular space] <-> O2 [cytosol]
   Genes: none (spontaneous)

27. Phosphate reversible transport via symport
   H+ [extracellular space] + Phosphate [extracellular space] <-> H+ [cytosol] + Phosphate [cytosol]
   Genes: WP_018081861.1

28. L proline reversible transport via proton symport
   H+ [extracellular space] + L-Proline [extracellular space] <-> H+ [cytosol] + L-Proline [cytosol]
   Genes: WP_018081494.1 or WP_018083941.1

29. Putrescine/ornithine antiporter
   Ornithine [cytosol] + Putrescine [extracellular space] <-> Putrescine [cytosol] + Ornithine [extracellular space]
   Genes: WP_018082259.1

30. Spermidine transport out via proton antiport
   Spermidine [cytosol] + H+ [extracellular space] -> H+ [cytosol] + Spermidine [extracellular space]
   Genes: WP_018083950.1

31. Succinate transport via proton symport (2 H)
   2 H+ [extracellular space] + Succinate [extracellular space] -> 2 H+ [cytosol] + Succinate [cytosol]
   Genes: WP_018083480.1

32. Urea transport via facilitate diffusion
   Urea [extracellular space] <-> Urea [cytosol]
   Genes: WP_018084155.1

33. Uridine transport in via proton symport
   H+ [extracellular space] + Uridine [extracellular space] -> H+ [cytosol] + Uridine [cytosol]
   Genes: WP_018082039.1